Organism: Vaccinium macrocarpon
Source: MapMan bin assignment (PLAZA 5.0)

Genes assigned to this bin (2):
- vmacro08605
- vmacro20234

MapMan bin: RNA processing > RNA 5'-end capping > mRNA capping enzyme
Identifier: 16.1.1
Parent bin: RNA processing > RNA 5'-end capping
